Dimethylallyl diphosphate biosynthesis in Bifidobacterium lemurum

Class: Isoprenoid biosynthesis. Proteins placed by automatic annotation (unreviewed entries).

Sub-pathway: dimethylallyl diphosphate from (2E)-4-hydroxy-3-methylbutenyl diphosphate
Step 1 of 1: 4-hydroxy-3-methylbut-2-enyl diphosphate reductase (EC 1.17.7.4). Genes: ispH (BLEM_0182, A0A261FWC0)
  dimethylallyl diphosphate + 2 oxidized [2Fe-2S]-[ferredoxin] + H2O = (2E)-4-hydroxy-3-methylbut-2-enyl diphosphate + 2 reduced [2Fe-2S]-[ferredoxin] + 2 H(+) [RHEA:24825]
  isopentenyl diphosphate + 2 oxidized [2Fe-2S]-[ferredoxin] + H2O = (2E)-4-hydroxy-3-methylbut-2-enyl diphosphate + 2 reduced [2Fe-2S]-[ferredoxin] + 2 H(+) [RHEA:24488]
